ecModel_batch (Yeast-Species-GEMs, ec_Kluyveromyces_lactis_GEM): Glycerolipid metabolism (part 4 of 5)
Organism: Kluyveromyces lactis
572 reactions and 29 genes.

reaction | equation | compartment | EC | gene rule | PMID
r_2310: glycerol-3-phosphate acyltransferase (18:0), ER membrane | stearoyl-CoA + glycerol 3-phosphate → CoA + 1-acyl-sn-glycerol 3-phosphate (18:0) | endoplasmic reticulum membrane | 2.3.1.15, 2.3.1.42 | GPT2 | -
r_2336: 1-acyl-sn-glycerol-3-phosphate acyltransferase (1-18:0, 2-16:1), ER membrane | palmitoleoyl-CoA(4-) + 1-acyl-sn-glycerol 3-phosphate (18:0) → CoA + phosphatidate (1-18:0, 2-16:1) | endoplasmic reticulum membrane | 2.3.1.23, 2.3.1.51 | ALE1 | -
r_2348: PA phosphatase (1-18:0, 2-16:1), ER membrane | H2O + phosphatidate (1-18:0, 2-16:1) → phosphate + diglyceride (1-18:0, 2-16:1) | endoplasmic reticulum membrane | 3.1.3.4 | PAH1 | -
arm_r_2337: 1-acyl-sn-glycerol-3-phosphate acyltransferase (1-18:0, 2-18:1), ER membrane (arm) | oleoyl-CoA + 1-acyl-sn-glycerol 3-phosphate (18:0) → pmet_r_2337 | endoplasmic reticulum membrane | - | SLC1 or ALE1 | -
r_2337No1: 1-acyl-sn-glycerol-3-phosphate acyltransferase (1-18:0, 2-18:1), ER membrane (No1) | 0.0037037 prot_Q6CPY5 [cytoplasm] + pmet_r_2337 [endoplasmic reticulum membrane] → CoA [endoplasmic reticulum membrane] + phosphatidate (1-18:0, 2-18:1) [endoplasmic reticulum membrane] | several | - | SLC1 | -
r_2349: PA phosphatase (1-18:0, 2-18:1), ER membrane | H2O + phosphatidate (1-18:0, 2-18:1) → phosphate + diglyceride (1-18:0, 2-18:1) | endoplasmic reticulum membrane | 3.1.3.4 | PAH1 | -
r_2337No2: 1-acyl-sn-glycerol-3-phosphate acyltransferase (1-18:0, 2-18:1), ER membrane (No2) | 0.0037037 prot_Q6CJA4 [cytoplasm] + pmet_r_2337 [endoplasmic reticulum membrane] → CoA [endoplasmic reticulum membrane] + phosphatidate (1-18:0, 2-18:1) [endoplasmic reticulum membrane] | several | - | ALE1 | -
r_2311: glycerol-3-phosphate acyltransferase (18:1), ER membrane | oleoyl-CoA + glycerol 3-phosphate → CoA + 1-acyl-sn-glycerol 3-phosphate (18:1) | endoplasmic reticulum membrane | 2.3.1.15, 2.3.1.42 | GPT2 | -
r_2338: 1-acyl-sn-glycerol-3-phosphate acyltransferase (1-18:1, 2-16:1), ER membrane | palmitoleoyl-CoA(4-) + 1-acyl-sn-glycerol 3-phosphate (18:1) → CoA + phosphatidate (1-18:1, 2-16:1) | endoplasmic reticulum membrane | 2.3.1.23, 2.3.1.51 | ALE1 | -
r_2350: PA phosphatase (1-18:1, 2-16:1), ER membrane | H2O + phosphatidate (1-18:1, 2-16:1) → phosphate + diglyceride (1-18:1, 2-16:1) | endoplasmic reticulum membrane | 3.1.3.4 | PAH1 | -
arm_r_2339: 1-acyl-sn-glycerol-3-phosphate acyltransferase (1-18:1, 2-18:1), ER membrane (arm) | oleoyl-CoA + 1-acyl-sn-glycerol 3-phosphate (18:1) → pmet_r_2339 | endoplasmic reticulum membrane | - | SLC1 or ALE1 | -
r_2339No1: 1-acyl-sn-glycerol-3-phosphate acyltransferase (1-18:1, 2-18:1), ER membrane (No1) | 0.0037037 prot_Q6CPY5 [cytoplasm] + pmet_r_2339 [endoplasmic reticulum membrane] → CoA [endoplasmic reticulum membrane] + phosphatidate (1-18:1, 2-18:1) [endoplasmic reticulum membrane] | several | - | SLC1 | -
r_2351: PA phosphatase (1-18:1, 2-18:1), ER membrane | H2O + phosphatidate (1-18:1, 2-18:1) → phosphate + diglyceride (1-18:1, 2-18:1) | endoplasmic reticulum membrane | 3.1.3.4 | PAH1 | -
r_2339No2: 1-acyl-sn-glycerol-3-phosphate acyltransferase (1-18:1, 2-18:1), ER membrane (No2) | 0.0037037 prot_Q6CJA4 [cytoplasm] + pmet_r_2339 [endoplasmic reticulum membrane] → CoA [endoplasmic reticulum membrane] + phosphatidate (1-18:1, 2-18:1) [endoplasmic reticulum membrane] | several | - | ALE1 | -
r_2312: dihydroxyacetone phosphate acyltransferase (16:0), ER membrane | palmitoyl-CoA + dihydroxyacetone phosphate → CoA + acylglycerone phosphate (16:0) | endoplasmic reticulum membrane | 2.3.1.15, 2.3.1.42 | SCT1 or GPT2 | -
r_2313: dihydroxyacetone phosphate acyltransferase (16:1), ER membrane | palmitoleoyl-CoA(4-) + dihydroxyacetone phosphate → CoA + acylglycerone phosphate (16:1) | endoplasmic reticulum membrane | 2.3.1.15, 2.3.1.42 | SCT1 or GPT2 | -
r_2314: dihydroxyacetone phosphate acyltransferase (18:0), ER membrane | stearoyl-CoA + dihydroxyacetone phosphate → CoA + acylglycerone phosphate (18:0) | endoplasmic reticulum membrane | 2.3.1.15, 2.3.1.42 | GPT2 | -
r_2315: dihydroxyacetone phosphate acyltransferase (18:1), ER membrane | oleoyl-CoA + dihydroxyacetone phosphate → CoA + acylglycerone phosphate (18:1) | endoplasmic reticulum membrane | 2.3.1.15, 2.3.1.42 | GPT2 | -
r_2316: glycerol-3-phosphate acyltransferase (16:0), lipid particle | glycerol 3-phosphate + palmitoyl-CoA → CoA + 1-acyl-sn-glycerol 3-phosphate (16:0) | lipid particle | 2.3.1.15, 2.3.1.42 | GPT2 | -
arm_r_2340: 1-acyl-sn-glycerol-3-phosphate acyltransferase (1-16:0, 2-18:1), lipid particle (arm) | oleoyl-CoA + 1-acyl-sn-glycerol 3-phosphate (16:0) → pmet_r_2340 | lipid particle | - | SLC1 or TGL4 or TGL5 | -
r_2340No1: 1-acyl-sn-glycerol-3-phosphate acyltransferase (1-16:0, 2-18:1), lipid particle (No1) | 0.0037037 prot_Q6CPY5 [cytoplasm] + pmet_r_2340 [lipid particle] → CoA [lipid particle] + phosphatidate (1-16:0, 2-18:1) [lipid particle] | several | - | SLC1 | -
r_2340No2: 1-acyl-sn-glycerol-3-phosphate acyltransferase (1-16:0, 2-18:1), lipid particle (No2) | pmet_r_2340 [lipid particle] + 4.3862e-09 prot_Q6CXK3 [cytoplasm] → CoA [lipid particle] + phosphatidate (1-16:0, 2-18:1) [lipid particle] | several | - | TGL4 | -
r_2317: glycerol-3-phosphate acyltransferase (16:1), lipid particle | glycerol 3-phosphate + palmitoleoyl-CoA(4-) → CoA + 1-acyl-sn-glycerol 3-phosphate (16:1) | lipid particle | 2.3.1.15, 2.3.1.42 | GPT2 | -
arm_r_2341: 1-acyl-sn-glycerol-3-phosphate acyltransferase (1-16:1, 2-18:1), lipid particle (arm) | oleoyl-CoA + 1-acyl-sn-glycerol 3-phosphate (16:1) → pmet_r_2341 | lipid particle | - | SLC1 or TGL4 or TGL5 | -
r_2341No1: 1-acyl-sn-glycerol-3-phosphate acyltransferase (1-16:1, 2-18:1), lipid particle (No1) | 0.0037037 prot_Q6CPY5 [cytoplasm] + pmet_r_2341 [lipid particle] → CoA [lipid particle] + phosphatidate (1-16:1, 2-18:1) [lipid particle] | several | - | SLC1 | -
r_2341No2: 1-acyl-sn-glycerol-3-phosphate acyltransferase (1-16:1, 2-18:1), lipid particle (No2) | 4.3862e-09 prot_Q6CXK3 [cytoplasm] + pmet_r_2341 [lipid particle] → CoA [lipid particle] + phosphatidate (1-16:1, 2-18:1) [lipid particle] | several | - | TGL4 | -
r_2318: glycerol-3-phosphate acyltransferase (18:0), lipid particle | glycerol 3-phosphate + stearoyl-CoA → CoA + 1-acyl-sn-glycerol 3-phosphate (18:0) | lipid particle | 2.3.1.15, 2.3.1.42 | GPT2 | -
arm_r_2342: 1-acyl-sn-glycerol-3-phosphate acyltransferase (1-18:0, 2-18:1), lipid particle (arm) | oleoyl-CoA + 1-acyl-sn-glycerol 3-phosphate (18:0) → pmet_r_2342 | lipid particle | - | SLC1 or TGL4 or TGL5 | -
r_2342No1: 1-acyl-sn-glycerol-3-phosphate acyltransferase (1-18:0, 2-18:1), lipid particle (No1) | 0.0037037 prot_Q6CPY5 [cytoplasm] + pmet_r_2342 [lipid particle] → CoA [lipid particle] + phosphatidate (1-18:0, 2-18:1) [lipid particle] | several | - | SLC1 | -
r_2342No2: 1-acyl-sn-glycerol-3-phosphate acyltransferase (1-18:0, 2-18:1), lipid particle (No2) | 4.3862e-09 prot_Q6CXK3 [cytoplasm] + pmet_r_2342 [lipid particle] → CoA [lipid particle] + phosphatidate (1-18:0, 2-18:1) [lipid particle] | several | - | TGL4 | -
r_2319: glycerol-3-phosphate acyltransferase (18:1), lipid particle | glycerol 3-phosphate + oleoyl-CoA → CoA + 1-acyl-sn-glycerol 3-phosphate (18:1) | lipid particle | 2.3.1.15, 2.3.1.42 | GPT2 | -
arm_r_2343: 1-acyl-sn-glycerol-3-phosphate acyltransferase (1-18:1, 2-18:1), lipid particle (arm) | oleoyl-CoA + 1-acyl-sn-glycerol 3-phosphate (18:1) → pmet_r_2343 | lipid particle | - | SLC1 or TGL4 or TGL5 | -
r_2343No1: 1-acyl-sn-glycerol-3-phosphate acyltransferase (1-18:1, 2-18:1), lipid particle (No1) | 0.0037037 prot_Q6CPY5 [cytoplasm] + pmet_r_2343 [lipid particle] → CoA [lipid particle] + phosphatidate (1-18:1, 2-18:1) [lipid particle] | several | - | SLC1 | -
r_2343No2: 1-acyl-sn-glycerol-3-phosphate acyltransferase (1-18:1, 2-18:1), lipid particle (No2) | 4.3862e-09 prot_Q6CXK3 [cytoplasm] + pmet_r_2343 [lipid particle] → CoA [lipid particle] + phosphatidate (1-18:1, 2-18:1) [lipid particle] | several | - | TGL4 | -
r_2320: dihydroxyacetone phosphate acyltransferase (16:0), lipid particle | dihydroxyacetone phosphate + palmitoyl-CoA → CoA + acylglycerone phosphate (16:0) | lipid particle | 2.3.1.15, 2.3.1.42 | GPT2 | -
r_2321: dihydroxyacetone phosphate acyltransferase (16:1), lipid particle | dihydroxyacetone phosphate + palmitoleoyl-CoA(4-) → CoA + acylglycerone phosphate (16:1) | lipid particle | 2.3.1.15, 2.3.1.42 | GPT2 | -
r_2322: dihydroxyacetone phosphate acyltransferase (18:0), lipid particle | dihydroxyacetone phosphate + stearoyl-CoA → CoA + acylglycerone phosphate (18:0) | lipid particle | 2.3.1.15, 2.3.1.42 | GPT2 | -
r_2323: dihydroxyacetone phosphate acyltransferase (18:1), lipid particle | dihydroxyacetone phosphate + oleoyl-CoA → CoA + acylglycerone phosphate (18:1) | lipid particle | 2.3.1.15, 2.3.1.42 | GPT2 | -
r_3224: DGPP phosphatase (1-16:0, 2-16:1), vacuolar membrane | H2O + 1,2-diacylglycerol 3-diphosphate (1-16:0, 2-16:1) → phosphatidate (1-16:0, 2-16:1) + phosphate + H+ | vacuolar membrane | 3.1.3.4, 3.1.3.81 | DPP1 | -
r_2352: PA phosphatase (1-16:0, 2-16:1), vacuolar membrane | phosphatidate (1-16:0, 2-16:1) + H2O → phosphate + diglyceride (1-16:0, 2-16:1) | vacuolar membrane | 3.1.3.4, 3.1.3.81 | DPP1 | -
r_3225: DGPP phosphatase (1-16:1, 2-16:1), vacuolar membrane | H2O + 1,2-diacylglycerol 3-diphosphate (1-16:1, 2-16:1) → phosphate + phosphatidate (1-16:1, 2-16:1) + H+ | vacuolar membrane | 3.1.3.4, 3.1.3.81 | DPP1 | -
r_2354: PA phosphatase (1-16:1, 2-16:1), vacuolar membrane | H2O + phosphatidate (1-16:1, 2-16:1) → phosphate + diglyceride (1-16:1, 2-16:1) | vacuolar membrane | 3.1.3.4, 3.1.3.81 | DPP1 | -
r_3226: DGPP phosphatase (1-18:0, 2-16:1), vacuolar membrane | H2O + 1,2-diacylglycerol 3-diphosphate (1-18:0, 2-16:1) → phosphate + phosphatidate (1-18:0, 2-16:1) + H+ | vacuolar membrane | 3.1.3.4, 3.1.3.81 | DPP1 | -
r_2356: PA phosphatase (1-18:0, 2-16:1), vacuolar membrane | H2O + phosphatidate (1-18:0, 2-16:1) → phosphate + diglyceride (1-18:0, 2-16:1) | vacuolar membrane | 3.1.3.4, 3.1.3.81 | DPP1 | -
r_3227: DGPP phosphatase (1-18:1, 2-16:1), vacuolar membrane | H2O + 1,2-diacylglycerol 3-diphosphate (1-18:1, 2-16:1) → phosphate + phosphatidate (1-18:1, 2-16:1) + H+ | vacuolar membrane | 3.1.3.4, 3.1.3.81 | DPP1 | -
r_2358: PA phosphatase (1-18:1, 2-16:1), vacuolar membrane | H2O + phosphatidate (1-18:1, 2-16:1) → phosphate + diglyceride (1-18:1, 2-16:1) | vacuolar membrane | 3.1.3.4, 3.1.3.81 | DPP1 | -
r_3228: DGPP phosphatase (1-16:0, 2-18:1), vacuolar membrane | H2O + 1,2-diacylglycerol 3-diphosphate (1-16:0, 2-18:1) → phosphate + phosphatidate (1-16:0, 2-18:1) + H+ | vacuolar membrane | 3.1.3.4, 3.1.3.81 | DPP1 | -
r_2353: PA phosphatase (1-16:0, 2-18:1), vacuolar membrane | H2O + phosphatidate (1-16:0, 2-18:1) → phosphate + diglyceride (1-16:0, 2-18:1) | vacuolar membrane | 3.1.3.4, 3.1.3.81 | DPP1 | -
r_3229: DGPP phosphatase (1-16:1, 2-18:1), vacuolar membrane | H2O + 1,2-diacylglycerol 3-diphosphate (1-16:1, 2-18:1) → phosphate + phosphatidate (1-16:1, 2-18:1) + H+ | vacuolar membrane | 3.1.3.4, 3.1.3.81 | DPP1 | -
r_2355: PA phosphatase (1-16:1, 2-18:1), vacuolar membrane | H2O + phosphatidate (1-16:1, 2-18:1) → phosphate + diglyceride (1-16:1, 2-18:1) | vacuolar membrane | 3.1.3.4, 3.1.3.81 | DPP1 | -
r_3230: DGPP phosphatase (1-18:0, 2-18:1), vacuolar membrane | H2O + 1,2-diacylglycerol 3-diphosphate (1-18:0, 2-18:1) → phosphate + phosphatidate (1-18:0, 2-18:1) + H+ | vacuolar membrane | 3.1.3.4, 3.1.3.81 | DPP1 | -
r_2357: PA phosphatase (1-18:0, 2-18:1), vacuolar membrane | H2O + phosphatidate (1-18:0, 2-18:1) → phosphate + diglyceride (1-18:0, 2-18:1) | vacuolar membrane | 3.1.3.4, 3.1.3.81 | DPP1 | -
r_3231: DGPP phosphatase (1-18:1, 2-18:1), vacuolar membrane | H2O + 1,2-diacylglycerol 3-diphosphate (1-18:1, 2-18:1) → phosphate + phosphatidate (1-18:1, 2-18:1) + H+ | vacuolar membrane | 3.1.3.4, 3.1.3.81 | DPP1 | -
r_2359: PA phosphatase (1-18:1, 2-18:1), vacuolar membrane | H2O + phosphatidate (1-18:1, 2-18:1) → phosphate + diglyceride (1-18:1, 2-18:1) | vacuolar membrane | 3.1.3.4, 3.1.3.81 | DPP1 | -
r_3244: lysoPA phosphatase (16:0), vacuolar membrane | H2O + 1-acyl-sn-glycerol 3-phosphate (16:0) → phosphate + 1-monoglyceride (16:0) | vacuolar membrane | 3.1.3.4, 3.1.3.81 | DPP1 | -
r_3245: lysoPA phosphatase (16:1), vacuolar membrane | H2O + 1-acyl-sn-glycerol 3-phosphate (16:1) → phosphate + 1-monoglyceride (16:1) | vacuolar membrane | 3.1.3.4, 3.1.3.81 | DPP1 | -
r_3246: lysoPA phosphatase (18:0), vacuolar membrane | H2O + 1-acyl-sn-glycerol 3-phosphate (18:0) → phosphate + 1-monoglyceride (18:0) | vacuolar membrane | 3.1.3.4, 3.1.3.81 | DPP1 | -
r_3247: lysoPA phosphatase (18:1), vacuolar membrane | H2O + 1-acyl-sn-glycerol 3-phosphate (18:1) → phosphate + 1-monoglyceride (18:1) | vacuolar membrane | 3.1.3.4, 3.1.3.81 | DPP1 | -
r_3304No1: DAG lipase (1-16:0, 2-18:1), mitochondrion (No1) | H2O [mitochondrion] + diglyceride (1-16:0, 2-18:1) [mitochondrion] + 4.3862e-09 prot_Q6CUS0 [cytoplasm] → H+ [mitochondrion] + 1-monoglyceride (16:0) [mitochondrion] + oleate [mitochondrion] | several | - | TGL2 | -
r_3305No1: DAG lipase (1-16:1, 2-18:1), mitochondrion (No1) | H2O [mitochondrion] + diglyceride (1-16:1, 2-18:1) [mitochondrion] + 4.3862e-09 prot_Q6CUS0 [cytoplasm] → H+ [mitochondrion] + oleate [mitochondrion] + 1-monoglyceride (16:1) [mitochondrion] | several | - | TGL2 | -
r_3306No1: DAG lipase (1-18:0, 2-18:1), mitochondrion (No1) | H2O [mitochondrion] + diglyceride (1-18:0, 2-18:1) [mitochondrion] + 4.3862e-09 prot_Q6CUS0 [cytoplasm] → H+ [mitochondrion] + oleate [mitochondrion] + 1-monoglyceride (18:0) [mitochondrion] | several | - | TGL2 | -
r_3307No1: DAG lipase (1-18:1, 2-18:1), mitochondrion (No1) | H2O [mitochondrion] + diglyceride (1-18:1, 2-18:1) [mitochondrion] + 4.3862e-09 prot_Q6CUS0 [cytoplasm] → H+ [mitochondrion] + oleate [mitochondrion] + 1-monoglyceride (18:1) [mitochondrion] | several | - | TGL2 | -
r_3316No1: PC phospholipase A2 (1-16:0, 2-16:1), lipid particle (No1) | H2O [lipid particle] + phosphatidylcholine (1-16:0, 2-16:1) [lipid particle] + 4.3862e-09 prot_Q6CXK3 [cytoplasm] → H+ [lipid particle] + palmitoleate [lipid particle] + 1-acylglycerophosphocholine (16:0) [lipid particle] | several | - | TGL4 | -
r_3317No1: PC phospholipase A2 (1-16:1, 2-16:1), lipid particle (No1) | H2O [lipid particle] + phosphatidylcholine (1-16:1, 2-16:1) [lipid particle] + 4.3862e-09 prot_Q6CXK3 [cytoplasm] → H+ [lipid particle] + palmitoleate [lipid particle] + 1-acylglycerophosphocholine (16:1) [lipid particle] | several | - | TGL4 | -
r_3318No1: PC phospholipase A2 (1-18:0, 2-16:1), lipid particle (No1) | H2O [lipid particle] + phosphatidylcholine (1-18:0, 2-16:1) [lipid particle] + 4.3862e-09 prot_Q6CXK3 [cytoplasm] → H+ [lipid particle] + palmitoleate [lipid particle] + 1-acylglycerophosphocholine (18:0) [lipid particle] | several | - | TGL4 | -
r_3319No1: PC phospholipase A2 (1-18:1, 2-16:1), lipid particle (No1) | H2O [lipid particle] + phosphatidylcholine (1-18:1, 2-16:1) [lipid particle] + 4.3862e-09 prot_Q6CXK3 [cytoplasm] → H+ [lipid particle] + palmitoleate [lipid particle] + 1-acylglycerophosphocholine (18:1) [lipid particle] | several | - | TGL4 | -
r_3320No1: PC phospholipase A2 (1-16:0, 2-18:1), lipid particle (No1) | H2O [lipid particle] + phosphatidylcholine (1-16:0, 2-18:1) [lipid particle] + 4.3862e-09 prot_Q6CXK3 [cytoplasm] → H+ [lipid particle] + oleate [lipid particle] + 1-acylglycerophosphocholine (16:0) [lipid particle] | several | - | TGL4 | -
r_3321No1: PC phospholipase A2 (1-16:1, 2-18:1), lipid particle (No1) | H2O [lipid particle] + phosphatidylcholine (1-16:1, 2-18:1) [lipid particle] + 4.3862e-09 prot_Q6CXK3 [cytoplasm] → H+ [lipid particle] + oleate [lipid particle] + 1-acylglycerophosphocholine (16:1) [lipid particle] | several | - | TGL4 | -
r_3322No1: PC phospholipase A2 (1-18:0, 2-18:1), lipid particle (No1) | H2O [lipid particle] + phosphatidylcholine (1-18:0, 2-18:1) [lipid particle] + 4.3862e-09 prot_Q6CXK3 [cytoplasm] → H+ [lipid particle] + oleate [lipid particle] + 1-acylglycerophosphocholine (18:0) [lipid particle] | several | - | TGL4 | -
r_3323No1: PC phospholipase A2 (1-18:1, 2-18:1), lipid particle (No1) | H2O [lipid particle] + phosphatidylcholine (1-18:1, 2-18:1) [lipid particle] + 4.3862e-09 prot_Q6CXK3 [cytoplasm] → H+ [lipid particle] + oleate [lipid particle] + 1-acylglycerophosphocholine (18:1) [lipid particle] | several | - | TGL4 | -
r_3324No1: PE phospholipase A2 (1-16:0, 2-16:1), lipid particle (No1) | H2O [lipid particle] + phosphatidylethanolamine (1-16:0, 2-16:1) [lipid particle] + 4.3862e-09 prot_Q6CXK3 [cytoplasm] → H+ [lipid particle] + palmitoleate [lipid particle] + 1-acylglycerophosphoethanolamine (16:0) [lipid particle] | several | - | TGL4 | -
r_3312: lysoPE (1-16:0) oleoyl-CoA acyltransferase, lipid particle | oleoyl-CoA + 1-acylglycerophosphoethanolamine (16:0) → CoA + phosphatidylethanolamine (1-16:0, 2-18:1) | lipid particle | 3.1.1.3 | TGL3 | -
r_3328No1: PE phospholipase A2 (1-16:0, 2-18:1), lipid particle (No1) | H2O [lipid particle] + phosphatidylethanolamine (1-16:0, 2-18:1) [lipid particle] + 4.3862e-09 prot_Q6CXK3 [cytoplasm] → H+ [lipid particle] + oleate [lipid particle] + 1-acylglycerophosphoethanolamine (16:0) [lipid particle] | several | - | TGL4 | -
r_3325No1: PE phospholipase A2 (1-16:1, 2-16:1), lipid particle (No1) | H2O [lipid particle] + phosphatidylethanolamine (1-16:1, 2-16:1) [lipid particle] + 4.3862e-09 prot_Q6CXK3 [cytoplasm] → H+ [lipid particle] + palmitoleate [lipid particle] + 1-acylglycerophosphoethanolamine (16:1) [lipid particle] | several | - | TGL4 | -
r_3313: lysoPE (1-16:1) oleoyl-CoA acyltransferase, lipid particle | oleoyl-CoA + 1-acylglycerophosphoethanolamine (16:1) → CoA + phosphatidylethanolamine (1-16:1, 2-18:1) | lipid particle | 3.1.1.3 | TGL3 | -
r_3329No1: PE phospholipase A2 (1-16:1, 2-18:1), lipid particle (No1) | H2O [lipid particle] + phosphatidylethanolamine (1-16:1, 2-18:1) [lipid particle] + 4.3862e-09 prot_Q6CXK3 [cytoplasm] → H+ [lipid particle] + oleate [lipid particle] + 1-acylglycerophosphoethanolamine (16:1) [lipid particle] | several | - | TGL4 | -
r_3326No1: PE phospholipase A2 (1-18:0, 2-16:1), lipid particle (No1) | H2O [lipid particle] + phosphatidylethanolamine (1-18:0, 2-16:1) [lipid particle] + 4.3862e-09 prot_Q6CXK3 [cytoplasm] → H+ [lipid particle] + palmitoleate [lipid particle] + 1-acylglycerophosphoethanolamine (18:0) [lipid particle] | several | - | TGL4 | -
r_3314: lysoPE (1-18:0) oleoyl-CoA acyltransferase, lipid particle | oleoyl-CoA + 1-acylglycerophosphoethanolamine (18:0) → CoA + phosphatidylethanolamine (1-18:0, 2-18:1) | lipid particle | 3.1.1.3 | TGL3 | -
r_3330No1: PE phospholipase A2 (1-18:0, 2-18:1), lipid particle (No1) | H2O [lipid particle] + phosphatidylethanolamine (1-18:0, 2-18:1) [lipid particle] + 4.3862e-09 prot_Q6CXK3 [cytoplasm] → H+ [lipid particle] + oleate [lipid particle] + 1-acylglycerophosphoethanolamine (18:0) [lipid particle] | several | - | TGL4 | -
r_3327No1: PE phospholipase A2 (1-18:1, 2-16:1), lipid particle (No1) | H2O [lipid particle] + phosphatidylethanolamine (1-18:1, 2-16:1) [lipid particle] + 4.3862e-09 prot_Q6CXK3 [cytoplasm] → H+ [lipid particle] + palmitoleate [lipid particle] + 1-acylglycerophosphoethanolamine (18:1) [lipid particle] | several | - | TGL4 | -
r_3315: lysoPE (1-18:1) oleoyl-CoA acyltransferase, lipid particle | oleoyl-CoA + 1-acylglycerophosphoethanolamine (18:1) → CoA + phosphatidylethanolamine (1-18:1, 2-18:1) | lipid particle | 3.1.1.3 | TGL3 | -
r_3331No1: PE phospholipase A2 (1-18:1, 2-18:1), lipid particle (No1) | H2O [lipid particle] + phosphatidylethanolamine (1-18:1, 2-18:1) [lipid particle] + 4.3862e-09 prot_Q6CXK3 [cytoplasm] → H+ [lipid particle] + oleate [lipid particle] + 1-acylglycerophosphoethanolamine (18:1) [lipid particle] | several | - | TGL4 | -
r_0488: glycerol kinase | ATP + glycerol → ADP + glycerol 3-phosphate + H+ | cytoplasm | 2.7.1.30 | GUT1 | -
r_0489: glycerol-3-phosphatase | glycerol 3-phosphate + H2O → glycerol + phosphate | cytoplasm | 3.1.3.21 | GPP2 or KLLA0_C11143g | -
r_2400: diacylglycerol acyltransferase (1-16:0, 2-16:1, 3-16:0), lipid particle | palmitoyl-CoA + diglyceride (1-16:0, 2-16:1) → CoA + triglyceride (1-16:0, 2-16:1, 3-16:0) | lipid particle | 2.3.1.20, 2.3.1.22 | DGA1 | -
arm_r_3264: TAG lipase (1-16:0, 2-16:1, 3-16:0), lipid particle (arm) | triglyceride (1-16:0, 2-16:1, 3-16:0) + H2O → pmet_r_3264 | lipid particle | - | LDH1 or TGL4 or TGL3 or TGL5 or ATG15 | -
r_3264No1: TAG lipase (1-16:0, 2-16:1, 3-16:0), lipid particle (No1) | pmet_r_3264 [lipid particle] + 4.3862e-09 prot_Q6CM48 [cytoplasm] → H+ [lipid particle] + palmitate [lipid particle] + diglyceride (1-16:0, 2-16:1) [lipid particle] | several | - | LDH1 | -
r_2408: diacylglycerol acyltransferase (1-16:0, 2-16:1, 3-16:1), lipid particle | palmitoleoyl-CoA(4-) + diglyceride (1-16:0, 2-16:1) → CoA + triglyceride (1-16:0, 2-16:1, 3-16:1) | lipid particle | 2.3.1.20, 2.3.1.22 | DGA1 | -
arm_r_3265: TAG lipase (1-16:0, 2-16:1, 3-16:1), lipid particle (arm) | triglyceride (1-16:0, 2-16:1, 3-16:1) + H2O → pmet_r_3265 | lipid particle | - | LDH1 or TGL4 or TGL3 or TGL5 | -
r_3265No1: TAG lipase (1-16:0, 2-16:1, 3-16:1), lipid particle (No1) | 4.3862e-09 prot_Q6CM48 [cytoplasm] + pmet_r_3265 [lipid particle] → H+ [lipid particle] + palmitoleate [lipid particle] + diglyceride (1-16:0, 2-16:1) [lipid particle] | several | - | LDH1 | -
r_2416: diacylglycerol acyltransferase (1-16:0, 2-16:1, 3-18:0), lipid particle | stearoyl-CoA + diglyceride (1-16:0, 2-16:1) → CoA + triglyceride (1-16:0, 2-16:1, 3-18:0) | lipid particle | 2.3.1.20, 2.3.1.22 | DGA1 | -
arm_r_3266: TAG lipase (1-16:0, 2-16:1, 3-18:0), lipid particle (arm) | triglyceride (1-16:0, 2-16:1, 3-18:0) + H2O → pmet_r_3266 | lipid particle | - | LDH1 or TGL4 or TGL3 or TGL5 | -
r_3266No1: TAG lipase (1-16:0, 2-16:1, 3-18:0), lipid particle (No1) | 4.3862e-09 prot_Q6CM48 [cytoplasm] + pmet_r_3266 [lipid particle] → H+ [lipid particle] + stearate [lipid particle] + diglyceride (1-16:0, 2-16:1) [lipid particle] | several | - | LDH1 | -
r_2424: diacylglycerol acyltransferase (1-16:0, 2-16:1, 3-18:1), lipid particle | oleoyl-CoA + diglyceride (1-16:0, 2-16:1) → CoA + triglyceride (1-16:0, 2-16:1, 3-18:1) | lipid particle | 2.3.1.20, 2.3.1.22 | DGA1 | -
arm_r_3267: TAG lipase (1-16:0, 2-16:1, 3-18:1), lipid particle (arm) | triglyceride (1-16:0, 2-16:1, 3-18:1) + H2O → pmet_r_3267 | lipid particle | - | LDH1 or TGL4 or TGL3 or TGL5 | -
r_3267No1: TAG lipase (1-16:0, 2-16:1, 3-18:1), lipid particle (No1) | 4.3862e-09 prot_Q6CM48 [cytoplasm] + pmet_r_3267 [lipid particle] → H+ [lipid particle] + oleate [lipid particle] + diglyceride (1-16:0, 2-16:1) [lipid particle] | several | - | LDH1 | -
r_3296: DAG lipase (1-16:0, 2-16:1), lipid particle | diglyceride (1-16:0, 2-16:1) + H2O → H+ + palmitoleate + 1-monoglyceride (16:0) | lipid particle | 3.1.1.3 | TGL3 | -
r_3308: MAG lipase (1-16:0), lipid particle | H2O + 1-monoglyceride (16:0) → H+ + palmitate + glycerol | lipid particle | 3.1.1.23 | YJU3 | -
r_3267No2: TAG lipase (1-16:0, 2-16:1, 3-18:1), lipid particle (No2) | 4.3862e-09 prot_Q6CXK3 [cytoplasm] + pmet_r_3267 [lipid particle] → H+ [lipid particle] + oleate [lipid particle] + diglyceride (1-16:0, 2-16:1) [lipid particle] | several | - | TGL4 | -
r_3267No3: TAG lipase (1-16:0, 2-16:1, 3-18:1), lipid particle (No3) | 4.3862e-09 prot_Q6CX94 [cytoplasm] + pmet_r_3267 [lipid particle] → H+ [lipid particle] + oleate [lipid particle] + diglyceride (1-16:0, 2-16:1) [lipid particle] | several | - | TGL3 | -
r_3266No2: TAG lipase (1-16:0, 2-16:1, 3-18:0), lipid particle (No2) | 4.3862e-09 prot_Q6CXK3 [cytoplasm] + pmet_r_3266 [lipid particle] → H+ [lipid particle] + stearate [lipid particle] + diglyceride (1-16:0, 2-16:1) [lipid particle] | several | - | TGL4 | -
r_3266No3: TAG lipase (1-16:0, 2-16:1, 3-18:0), lipid particle (No3) | 4.3862e-09 prot_Q6CX94 [cytoplasm] + pmet_r_3266 [lipid particle] → H+ [lipid particle] + stearate [lipid particle] + diglyceride (1-16:0, 2-16:1) [lipid particle] | several | - | TGL3 | -
r_3265No2: TAG lipase (1-16:0, 2-16:1, 3-16:1), lipid particle (No2) | 4.3862e-09 prot_Q6CXK3 [cytoplasm] + pmet_r_3265 [lipid particle] → H+ [lipid particle] + palmitoleate [lipid particle] + diglyceride (1-16:0, 2-16:1) [lipid particle] | several | - | TGL4 | -
r_3265No3: TAG lipase (1-16:0, 2-16:1, 3-16:1), lipid particle (No3) | 4.3862e-09 prot_Q6CX94 [cytoplasm] + pmet_r_3265 [lipid particle] → H+ [lipid particle] + palmitoleate [lipid particle] + diglyceride (1-16:0, 2-16:1) [lipid particle] | several | - | TGL3 | -
r_3264No2: TAG lipase (1-16:0, 2-16:1, 3-16:0), lipid particle (No2) | 4.3862e-09 prot_Q6CXK3 [cytoplasm] + pmet_r_3264 [lipid particle] → H+ [lipid particle] + palmitate [lipid particle] + diglyceride (1-16:0, 2-16:1) [lipid particle] | several | - | TGL4 | -
r_3264No3: TAG lipase (1-16:0, 2-16:1, 3-16:0), lipid particle (No3) | pmet_r_3264 [lipid particle] + 4.3862e-09 prot_Q6CX94 [cytoplasm] → H+ [lipid particle] + palmitate [lipid particle] + diglyceride (1-16:0, 2-16:1) [lipid particle] | several | - | TGL3 | -
r_3264No4: TAG lipase (1-16:0, 2-16:1, 3-16:0), lipid particle (No4) | pmet_r_3264 [lipid particle] + 4.3862e-09 prot_Q6CU01 [cytoplasm] → H+ [lipid particle] + palmitate [lipid particle] + diglyceride (1-16:0, 2-16:1) [lipid particle] | several | - | ATG15 | -
r_2401: diacylglycerol acyltransferase (1-16:0, 2-18:1, 3-16:0), lipid particle | palmitoyl-CoA + diglyceride (1-16:0, 2-18:1) → CoA + triglyceride (1-16:0, 2-18:1, 3-16:0) | lipid particle | 2.3.1.20, 2.3.1.22 | DGA1 | -
arm_r_3280: TAG lipase (1-16:0, 2-18:1, 3-16:0), lipid particle (arm) | triglyceride (1-16:0, 2-18:1, 3-16:0) + H2O → pmet_r_3280 | lipid particle | - | LDH1 or TGL4 or TGL3 or TGL5 | -
r_3280No1: TAG lipase (1-16:0, 2-18:1, 3-16:0), lipid particle (No1) | 4.3862e-09 prot_Q6CM48 [cytoplasm] + pmet_r_3280 [lipid particle] → H+ [lipid particle] + palmitate [lipid particle] + diglyceride (1-16:0, 2-18:1) [lipid particle] | several | - | LDH1 | -
r_2409: diacylglycerol acyltransferase (1-16:0, 2-18:1, 3-16:1), lipid particle | palmitoleoyl-CoA(4-) + diglyceride (1-16:0, 2-18:1) → CoA + triglyceride (1-16:0, 2-18:1, 3-16:1) | lipid particle | 2.3.1.20, 2.3.1.22 | DGA1 | -
arm_r_3281: TAG lipase (1-16:0, 2-18:1, 3-16:1), lipid particle (arm) | triglyceride (1-16:0, 2-18:1, 3-16:1) + H2O → pmet_r_3281 | lipid particle | - | LDH1 or TGL4 or TGL3 or TGL5 | -
r_3281No1: TAG lipase (1-16:0, 2-18:1, 3-16:1), lipid particle (No1) | 4.3862e-09 prot_Q6CM48 [cytoplasm] + pmet_r_3281 [lipid particle] → H+ [lipid particle] + palmitoleate [lipid particle] + diglyceride (1-16:0, 2-18:1) [lipid particle] | several | - | LDH1 | -
r_2417: diacylglycerol acyltransferase (1-16:0, 2-18:1, 3-18:0), lipid particle | stearoyl-CoA + diglyceride (1-16:0, 2-18:1) → CoA + triglyceride (1-16:0, 2-18:1, 3-18:0) | lipid particle | 2.3.1.20, 2.3.1.22 | DGA1 | -
arm_r_3282: TAG lipase (1-16:0, 2-18:1, 3-18:0), lipid particle (arm) | triglyceride (1-16:0, 2-18:1, 3-18:0) + H2O → pmet_r_3282 | lipid particle | - | LDH1 or TGL4 or TGL3 or TGL5 | -
r_3282No1: TAG lipase (1-16:0, 2-18:1, 3-18:0), lipid particle (No1) | 4.3862e-09 prot_Q6CM48 [cytoplasm] + pmet_r_3282 [lipid particle] → H+ [lipid particle] + stearate [lipid particle] + diglyceride (1-16:0, 2-18:1) [lipid particle] | several | - | LDH1 | -
r_2425: diacylglycerol acyltransferase (1-16:0, 2-18:1, 3-18:1), lipid particle | oleoyl-CoA + diglyceride (1-16:0, 2-18:1) → CoA + triglyceride (1-16:0, 2-18:1, 3-18:1) | lipid particle | 2.3.1.20, 2.3.1.22 | DGA1 | -
arm_r_3283: TAG lipase (1-16:0, 2-18:1, 3-18:1), lipid particle (arm) | triglyceride (1-16:0, 2-18:1, 3-18:1) + H2O → pmet_r_3283 | lipid particle | - | LDH1 or TGL4 or TGL3 or TGL5 | -
r_3283No1: TAG lipase (1-16:0, 2-18:1, 3-18:1), lipid particle (No1) | 4.3862e-09 prot_Q6CM48 [cytoplasm] + pmet_r_3283 [lipid particle] → H+ [lipid particle] + oleate [lipid particle] + diglyceride (1-16:0, 2-18:1) [lipid particle] | several | - | LDH1 | -
r_3300: DAG lipase (1-16:0, 2-18:1), lipid particle | diglyceride (1-16:0, 2-18:1) + H2O → H+ + oleate + 1-monoglyceride (16:0) | lipid particle | 3.1.1.3 | TGL3 | -
r_3283No2: TAG lipase (1-16:0, 2-18:1, 3-18:1), lipid particle (No2) | 4.3862e-09 prot_Q6CXK3 [cytoplasm] + pmet_r_3283 [lipid particle] → H+ [lipid particle] + oleate [lipid particle] + diglyceride (1-16:0, 2-18:1) [lipid particle] | several | - | TGL4 | -
r_3283No3: TAG lipase (1-16:0, 2-18:1, 3-18:1), lipid particle (No3) | 4.3862e-09 prot_Q6CX94 [cytoplasm] + pmet_r_3283 [lipid particle] → H+ [lipid particle] + oleate [lipid particle] + diglyceride (1-16:0, 2-18:1) [lipid particle] | several | - | TGL3 | -
r_3282No2: TAG lipase (1-16:0, 2-18:1, 3-18:0), lipid particle (No2) | 4.3862e-09 prot_Q6CXK3 [cytoplasm] + pmet_r_3282 [lipid particle] → H+ [lipid particle] + stearate [lipid particle] + diglyceride (1-16:0, 2-18:1) [lipid particle] | several | - | TGL4 | -
r_3282No3: TAG lipase (1-16:0, 2-18:1, 3-18:0), lipid particle (No3) | 4.3862e-09 prot_Q6CX94 [cytoplasm] + pmet_r_3282 [lipid particle] → H+ [lipid particle] + stearate [lipid particle] + diglyceride (1-16:0, 2-18:1) [lipid particle] | several | - | TGL3 | -
r_3281No2: TAG lipase (1-16:0, 2-18:1, 3-16:1), lipid particle (No2) | 4.3862e-09 prot_Q6CXK3 [cytoplasm] + pmet_r_3281 [lipid particle] → H+ [lipid particle] + palmitoleate [lipid particle] + diglyceride (1-16:0, 2-18:1) [lipid particle] | several | - | TGL4 | -
r_3281No3: TAG lipase (1-16:0, 2-18:1, 3-16:1), lipid particle (No3) | 4.3862e-09 prot_Q6CX94 [cytoplasm] + pmet_r_3281 [lipid particle] → H+ [lipid particle] + palmitoleate [lipid particle] + diglyceride (1-16:0, 2-18:1) [lipid particle] | several | - | TGL3 | -
r_3280No2: TAG lipase (1-16:0, 2-18:1, 3-16:0), lipid particle (No2) | 4.3862e-09 prot_Q6CXK3 [cytoplasm] + pmet_r_3280 [lipid particle] → H+ [lipid particle] + palmitate [lipid particle] + diglyceride (1-16:0, 2-18:1) [lipid particle] | several | - | TGL4 | -
r_3280No3: TAG lipase (1-16:0, 2-18:1, 3-16:0), lipid particle (No3) | 4.3862e-09 prot_Q6CX94 [cytoplasm] + pmet_r_3280 [lipid particle] → H+ [lipid particle] + palmitate [lipid particle] + diglyceride (1-16:0, 2-18:1) [lipid particle] | several | - | TGL3 | -
r_2402: diacylglycerol acyltransferase (1-16:1, 2-16:1, 3-16:0), lipid particle | palmitoyl-CoA + diglyceride (1-16:1, 2-16:1) → CoA + triglyceride (1-16:1, 2-16:1, 3-16:0) | lipid particle | 2.3.1.20, 2.3.1.22 | DGA1 | -